MapMan bin: Protein translocation > nucleus > nucleocytoplasmic transport > nuclear pore complex (NPC) > transmembrane ring > nucleoporin (NDC1)
Species: Carica papaya
Database: MapMan bin assignment (PLAZA 5.0)
Identifier: 23.5.1.1.4.2
Parent bin: Protein translocation > nucleus > nucleocytoplasmic transport > nuclear pore complex (NPC) > transmembrane ring

Genes assigned to this bin (1):
- Cpa.g.sc111.40
